Organism: Planosporangium flavigriseum. Proteins placed by automatic annotation (unreviewed entries).

Member: long-chain-acyl-CoA dehydrogenase (EC 1.3.8.8); medium-chain acyl-CoA dehydrogenase (EC 1.3.8.7). Genes: Pfl04_41300 (A0A8J3LY84)
  a long-chain 2,3-saturated fatty acyl-CoA + oxidized [electron-transfer flavoprotein] + H(+) = a long-chain (2E)-enoyl-CoA + reduced [electron-transfer flavoprotein] [RHEA:17721]
  a medium-chain 2,3-saturated fatty acyl-CoA + oxidized [electron-transfer flavoprotein] + H(+) = a medium-chain (2E)-enoyl-CoA + reduced [electron-transfer flavoprotein] [RHEA:14477]
  a 2,3-saturated acyl-CoA + A = a 2,3-dehydroacyl-CoA + AH2 [RHEA:48608]
Member: 3-hydroxyacyl-CoA dehydrogenase (EC 1.1.1.35). Genes: Pfl04_30590 (A0A8J3M0U8)
  a (3S)-3-hydroxyacyl-CoA + NAD(+) = a 3-oxoacyl-CoA + NADH + H(+) [RHEA:22432]

Pathway: fatty acid beta-oxidation (lipid metabolism) in Planosporangium flavigriseum.
